A KEGG organism pathway
Organism: Paenibacillus urinalis (Prokaryotes > Bacteria > Bacilli > Paenibacillus)
The steps and any description are KEGG's general ones. This genome's genes are matched to them by orthology.

## Reactions
- UDP-glucose => UDP-glucuronate. UDP-glucose + H2O + 2 NAD+ <=> UDP-glucuronate + 2 NADH + 2 H+ (R00286, EC 1.1.1.22). Catalysed by UDPglucose 6-dehydrogenase: PUW25_05615.
- beta-D-Glucuronoside => D-Glucuronate. H2O + beta-D-Glucuronoside <=> D-Glucuronate + Alcohol (R01478, EC 3.2.1.31). Catalysed by beta-glucuronidase: PUW25_13205.
- L-Ribulose 5-phosphate <=> D-Xylulose 5-phosphate (R05850, EC 5.1.3.4). Catalysed by L-ribulose-5-phosphate 4-epimerase: PUW25_04420.
- D-Glucuronolactone <=> D-Glucarate. D-Glucuronolactone + NAD+ + 2 H2O <=> D-Glucarate + NADH + H+ (R02957, EC 1.2.1.3). Catalysed by aldehyde dehydrogenase (NAD+): PUW25_23170.
- 2,5-Dioxopentanoate <=> 2-Oxoglutarate. 2,5-Dioxopentanoate + NADP+ + H2O <=> 2-Oxoglutarate + NADPH + H+ (R00264, EC 1.2.1.3). Catalysed by aldehyde dehydrogenase (NAD+): PUW25_23170.
- D-Galacturonate => D-Galactaro-1,5-lactone. D-Galacturonate + NAD+ <=> D-Galactaro-1,5-lactone + NADH + H+ (R10841, EC 1.1.1.203). Catalysed by uronate dehydrogenase: PUW25_01445.
- 2-Dehydro-3-deoxy-D-xylonate <=> 2,5-Dioxopentanoate. 2-Dehydro-3-deoxy-D-xylonate <=> 2,5-Dioxopentanoate + H2O (R09186, EC 4.2.1.141). Catalysed by 2-dehydro-3-deoxy-D-arabinonate dehydratase: PUW25_07050.

The pathway described above: Ascorbate and aldarate metabolism - Paenibacillus urinalis
KEGG pathway pui00053
Class: Metabolism > Carbohydrate metabolism
